# Carbohydrate metabolism > starch metabolism > degradation > dephosphorylation > phosphoglucan phosphatase (SEX4)

Organism: Lotus japonicus
Source: MapMan bin assignment (PLAZA 5.0)

Genes assigned to this bin (1):
- Lj5g0009531

Identifier: 3.2.3.2.1
Parent bin: Carbohydrate metabolism > starch metabolism > degradation > dephosphorylation
